L-arabinose degradation via L-ribulose in Paenibacillus albicereus

Class: Carbohydrate degradation. Proteins placed by automatic annotation (unreviewed entries).

Sub-pathway: D-xylulose 5-phosphate from L-arabinose (bacterial route)
Step 1 of 3: L-arabinose isomerase (EC 5.3.1.4). Genes: araA (HGI30_14815, A0A6H2GZD8)
  beta-L-arabinopyranose = L-ribulose [RHEA:14821]
Step 2 of 3: ribulokinase (EC 2.7.1.16). Genes: araB (HGI30_14820, A0A6H2GZ70)
  D-ribulose + ATP = D-ribulose 5-phosphate + ADP + H(+) [RHEA:17601]
  L-ribulose + ATP = L-ribulose 5-phosphate + ADP + H(+) [RHEA:22072]
